EMBL GEMs Pelobacter seleniigenes DSM 18267: Folate Metabolism
Organism: Pelobacter seleniigenes DSM 18267
10 reactions and 12 genes.
The model file names no subsystems; reactions are grouped by the subsystem or pathway that their identifiers have in BiGG, VMH, KEGG or MetaCyc, so a group may be only a fragment of its pathway.

- 2-Amino-4-hydroxy-6-(erythro-1,2,3-trihydroxypropyl)dihydropteridine triphosphate + 3 H2O -> Dihydroneopterin + 2 H+ + 3 Phosphate in the cytosol. Alkaline phosphatase  Dihydroneopterin (EC 3.1.3.1), encoded by WP_029911661.1 or WP_084167673.1.
- Nicotinamide adenine dinucleotide phosphate - reduced + Folate -> 7,8-Dihydrofolate + Nicotinamide adenine dinucleotide phosphate in the cytosol. Folate reductase (EC 1.5.1.3), encoded by WP_051689595.1.
- 2 H+ + 5forthf c -> 5,10-Methenyltetrahydrofolate + Ammonium in the cytosol. Formimidoyltransferase cyclodeaminase reversible (EC 4.3.1.4), no gene assigned.
- H2O + 5,10-Methenyltetrahydrofolate <-> 10-Formyltetrahydrofolate + H+ in the cytosol. Methenyltetrahydrofolate cyclohydrolase (EC 3.5.4.9), encoded by WP_029918236.1.
- 5,10-Methylenetetrahydrofolate + Nicotinamide adenine dinucleotide phosphate <-> 5,10-Methenyltetrahydrofolate + Nicotinamide adenine dinucleotide phosphate - reduced in the cytosol. Methylenetetrahydrofolate dehydrogenase (NADP) (EC 1.5.1.5), encoded by WP_029918236.1.
- Glycolaldehyde + H2O + Nicotinamide adenine dinucleotide -> Glycolate + 2 H+ + Nicotinamide adenine dinucleotide - reduced in the cytosol. Glycolaldehyde dehydrogenase (EC 1.2.1.21), encoded by WP_029909893.1.
- L-Glutamate + 5forthf c <-> H+ + 5,6,7,8-Tetrahydrofolate + N-Formimidoyl-L-glutamate in the cytosol. Formimidoyltransferase cyclodeaminase (EC 4.3.1.4), no gene assigned.
- Glycine + Nicotinamide adenine dinucleotide + 5,6,7,8-Tetrahydrofolate -> CO2 + 5,10-Methylenetetrahydrofolate + Nicotinamide adenine dinucleotide - reduced + Ammonium in the cytosol. Glycine Cleavage System (EC 2.1.2.10), encoded by WP_029914399.1 and WP_029918239.1 and WP_029918240.1 and WP_029918241.1 and WP_029918242.1.
- 2 H+ + 5,10-Methylenetetrahydrofolate + Nicotinamide adenine dinucleotide - reduced -> 5-Methyltetrahydrofolate + Nicotinamide adenine dinucleotide in the cytosol. 5,10-methylenetetrahydrofolate reductase (NADH) (EC 1.5.1.20), encoded by WP_029918323.1.
- 2 H+ + 5,10-Methylenetetrahydrofolate + Nicotinamide adenine dinucleotide phosphate - reduced -> 5-Methyltetrahydrofolate + Nicotinamide adenine dinucleotide phosphate in the cytosol. 5 10 methylenetetrahydrofolatereductase  NADPH (EC 1.5.1.20), encoded by WP_029918238.1.